One subsystem of EMBL GEMs Deinococcus swuensis DY59, a genome-scale metabolic model of Deinococcus swuensis DY59: 115 reactions and 15 genes.
The model file names no subsystems; reactions are grouped by the subsystem or pathway that their identifiers have in BiGG, VMH, KEGG or MetaCyc, so a group may be only a fragment of its pathway.

1. Acyl-(acyl carrier protein):phosphate acyltransferase (C12:0)
   Dodecanoyl-ACP (n-C12:0ACP) + H+ + Phosphate → Acyl carrier protein + Dodecanoly-phosphate (n-C12:0)  (cytosol)
   Genes: WP_052195284.1

2. Acyl-phosphate:glycerol-3-phosphate acyltransferase (C12:0)
   Dodecanoly-phosphate (n-C12:0) + Glycerol 3-phosphate → 1-dodecanoyl-sn-glycerol 3-phosphate + H+ + Phosphate  (cytosol)
   Genes: WP_081995301.1

3. 1-tetradecanoyl-sn-glycerol 3-phosphate O-acyltransferase (n-C12:0), EC 2.3.1.51
   1-dodecanoyl-sn-glycerol 3-phosphate + Dodecanoyl-ACP (n-C12:0ACP) → Acyl carrier protein + 1,2-didodecanoyl-sn-glycerol 3-phosphate  (cytosol)
   Genes: WP_039683367.1

4. CDP-diacylglycerol synthetase (n-C12:0), EC 2.7.7.41
   CTP + H+ + 1,2-didodecanoyl-sn-glycerol 3-phosphate → CDP-1,2-didodecanoylglycerol + Diphosphate  (cytosol)
   Genes: WP_039684029.1 or WP_081995185.1

5. Phosphatidylglycerol synthase (n-C12:0), EC 2.7.8.5
   CDP-1,2-didodecanoylglycerol + Glycerol 3-phosphate → CMP + H+ + Phosphatidylglycerophosphate (didodecanoyl, n-C12:0)  (cytosol)

6. Acylphosphatase (C12:0)
   Dodecanoly-phosphate (n-C12:0) + H2O → Dodecanoate (n-C12:0) + 2 H+ + Phosphate  (cytosol)
   Genes: WP_039687102.1

7. 2-acyl-glycerophospho-ethanolamine acyltransferase (n-C12:0)
   2-Acyl-sn-glycero-3-phosphoethanolamine (n-C12:0) + ATP + Dodecanoate (n-C12:0) → AMP + Phosphatidylethanolamine (didodecanoyl, n-C12:0) + Diphosphate  (cytosol)
   Genes: WP_039682743.1

8. 2-acyl-glycerophospho-glycerol acyltransferase (n-C12:0)
   2-Acyl-sn-glycero-3-phosphoglycerol (n-C12:0) + ATP + Dodecanoate (n-C12:0) → AMP + Phosphatidylglycerol (didodecanoyl, n-C12:0) + Diphosphate  (cytosol)
   Genes: WP_039682743.1

9. Acyl-(acyl carrier protein):phosphate acyltransferase (C14:0)
   H+ + Myristoyl-ACP (n-C14:0ACP) + Phosphate → Acyl carrier protein + Tetradecanoyl-phosphate (n-C14:0)  (cytosol)
   Genes: WP_052195284.1

10. Acyl-phosphate:glycerol-3-phosphate acyltransferase (C14:0)
   Glycerol 3-phosphate + Tetradecanoyl-phosphate (n-C14:0) → 1-tetradecanoyl-sn-glycerol 3-phosphate + H+ + Phosphate  (cytosol)
   Genes: WP_081995301.1

11. 1-tetradecanoyl-sn-glycerol 3-phosphate O-acyltransferase (n-C14:0), EC 2.3.1.51
   1-tetradecanoyl-sn-glycerol 3-phosphate + Myristoyl-ACP (n-C14:0ACP) → Acyl carrier protein + 1,2-ditetradecanoyl-sn-glycerol 3-phosphate  (cytosol)
   Genes: WP_039683367.1

12. CDP-diacylglycerol synthetase (n-C14:0), EC 2.7.7.41
   CTP + H+ + 1,2-ditetradecanoyl-sn-glycerol 3-phosphate → CDP-1,2-ditetradecanoylglycerol + Diphosphate  (cytosol)
   Genes: WP_039684029.1 or WP_081995185.1

13. Phosphatidylglycerol synthase (n-C14:0)
   CDP-1,2-ditetradecanoylglycerol + Glycerol 3-phosphate → CMP + H+ + Phosphatidylglycerophosphate (ditetradecanoyl, n-C14:0)  (cytosol)

14. Acylphosphatase (C14:0)
   H2O + Tetradecanoyl-phosphate (n-C14:0) → 2 H+ + Phosphate + Tetradecanoate (n-C14:0)  (cytosol)
   Genes: WP_039687102.1

15. 2-acyl-glycerophospho-ethanolamine acyltransferase (n-C14:0)
   2-Acyl-sn-glycero-3-phosphoethanolamine (n-C14:0) + ATP + Tetradecanoate (n-C14:0) → AMP + Phosphatidylethanolamine (ditetradecanoyl, n-C14:0) + Diphosphate  (cytosol)
   Genes: WP_039682743.1

16. 2-acyl-glycerophospho-glycerol acyltransferase (n-C14:0)
   2-Acyl-sn-glycero-3-phosphoglycerol (n-C14:0) + ATP + Tetradecanoate (n-C14:0) → AMP + Phosphatidylglycerol (ditetradecanoyl, n-C14:0) + Diphosphate  (cytosol)
   Genes: WP_039682743.1

17. Acyl-(acyl carrier protein):phosphate acyltransferase (C14:1)
   H+ + Phosphate + Cis-tetradec-7-enoyl-[acyl-carrier protein] (n-C14:1) → Acyl carrier protein + Tetradecanoyl-phosphate (n-C14:1)  (cytosol)
   Genes: WP_052195284.1

18. Acyl-phosphate:glycerol-3-phosphate acyltransferase (C14:1)
   Glycerol 3-phosphate + Tetradecanoyl-phosphate (n-C14:1) → 1-tetradec-7-enoyl-sn-glycerol 3-phosphate + H+ + Phosphate  (cytosol)
   Genes: WP_081995301.1

19. 1-tetradec-7-enoyl-sn-glycerol 3-phosphate O-acyltransferase (n-C14:1), EC 2.3.1.51
   1-tetradec-7-enoyl-sn-glycerol 3-phosphate + Cis-tetradec-7-enoyl-[acyl-carrier protein] (n-C14:1) → Acyl carrier protein + 1,2-ditetradec-7-enoyl-sn-glycerol 3-phosphate  (cytosol)
   Genes: WP_039683367.1

20. CDP-diacylglycerol synthetase (n-C14:1), EC 2.7.7.41
   CTP + H+ + 1,2-ditetradec-7-enoyl-sn-glycerol 3-phosphate → CDP-1,2-ditetradec-7-enoylglycerol + Diphosphate  (cytosol)
   Genes: WP_039684029.1

21. Phosphatidylglycerol synthase (n-C14:1)
   CDP-1,2-ditetradec-7-enoylglycerol + Glycerol 3-phosphate → CMP + H+ + Phosphatidylglycerophosphate (ditetradec-7-enoyl, n-C14:1)  (cytosol)

22. Phosphatidylglycerol phosphate phosphatase (n-C14:1)
   H2O + Phosphatidylglycerophosphate (ditetradec-7-enoyl, n-C14:1) → Phosphatidylglycerol (ditetradec-7-enoyl, n-C14:1) + Phosphate  (cytosol)

23. Acylphosphatase (C14:1)
   H2O + Tetradecanoyl-phosphate (n-C14:1) → 2 H+ + Phosphate + Tetradecenoate (n-C14:1)  (cytosol)
   Genes: WP_039687102.1

24. 2-acyl-glycerophospho-ethanolamine acyltransferase (n-C14:1)
   2-Acyl-sn-glycero-3-phosphoethanolamine (n-C14:1) + ATP + Tetradecenoate (n-C14:1) → AMP + Phosphatidylethanolamine (ditetradec-7-enoyl, n-C14:1) + Diphosphate  (cytosol)
   Genes: WP_039682743.1

25. Acyl-(acyl carrier protein):phosphate acyltransferase (C16:0)
   H+ + Palmitoyl-ACP (n-C16:0ACP) + Phosphate → Acyl carrier protein + Hexadecanoyl-phosphate (n-C16:0)  (cytosol)
   Genes: WP_052195284.1

26. Acyl-phosphate:glycerol-3-phosphate acyltransferase (C16:0)
   Glycerol 3-phosphate + Hexadecanoyl-phosphate (n-C16:0) → 1-hexadecanoyl-sn-glycerol 3-phosphate + H+ + Phosphate  (cytosol)
   Genes: WP_081995301.1

27. 1-hexadecanoyl-sn-glycerol 3-phosphate O-acyltransferase (n-C16:0), EC 2.3.1.51
   1-hexadecanoyl-sn-glycerol 3-phosphate + Palmitoyl-ACP (n-C16:0ACP) → Acyl carrier protein + 1,2-dihexadecanoyl-sn-glycerol 3-phosphate  (cytosol)
   Genes: WP_039683367.1

28. CDP-diacylglycerol synthetase (n-C16:0), EC 2.7.7.41
   CTP + H+ + 1,2-dihexadecanoyl-sn-glycerol 3-phosphate → CDP-1,2-dihexadecanoylglycerol + Diphosphate  (cytosol)
   Genes: WP_039684029.1 or WP_081995185.1

29. Phosphatidylglycerol synthase (n-C16:0), EC 2.7.8.5
   CDP-1,2-dihexadecanoylglycerol + Glycerol 3-phosphate → CMP + H+ + Phosphatidylglycerophosphate (dihexadecanoyl, n-C16:0)  (cytosol)

30. Phosphatidylglycerol phosphate phosphatase (n-C16:0), EC 3.1.3.27
   H2O + Phosphatidylglycerophosphate (dihexadecanoyl, n-C16:0) → Phosphatidylglycerol (dihexadecanoyl, n-C16:0) + Phosphate  (cytosol)

31. Acylphosphatase (C16:0)
   H2O + Hexadecanoyl-phosphate (n-C16:0) → 2 H+ + Hexadecanoate (n-C16:0) + Phosphate  (cytosol)
   Genes: WP_039687102.1

32. 2-acyl-glycerophospho-ethanolamine acyltransferase (n-C16:0), EC 2.3.1.40
   2-Acyl-sn-glycero-3-phosphoethanolamine (n-C16:0) + ATP + Hexadecanoate (n-C16:0) → AMP + Phosphatidylethanolamine (dihexadecanoyl, n-C16:0) + Diphosphate  (cytosol)
   Genes: WP_039682743.1

33. Acyl-(acyl carrier protein):phosphate acyltransferase (C16:1)
   H+ + Cis-hexadec-9-enoyl-[acyl-carrier protein] (n-C16:1) + Phosphate → Acyl carrier protein + Hexadecanoyl-phosphate (n-C16:1)  (cytosol)
   Genes: WP_052195284.1

34. Acyl-phosphate:glycerol-3-phosphate acyltransferase (C16:1)
   Glycerol 3-phosphate + Hexadecanoyl-phosphate (n-C16:1) → 1-hexadec-9-enoyl-sn-glycerol 3-phosphate + H+ + Phosphate  (cytosol)
   Genes: WP_081995301.1

35. 1-hexadec-7-enoyl-sn-glycerol 3-phosphate O-acyltransferase (n-C16:1), EC 2.3.1.51
   1-hexadec-9-enoyl-sn-glycerol 3-phosphate + Cis-hexadec-9-enoyl-[acyl-carrier protein] (n-C16:1) → Acyl carrier protein + 1,2-dihexadec-9-enoyl-sn-glycerol 3-phosphate  (cytosol)
   Genes: WP_039683367.1

36. CDP-diacylglycerol synthetase (n-C16:1), EC 2.7.7.41
   CTP + H+ + 1,2-dihexadec-9-enoyl-sn-glycerol 3-phosphate → CDP-1,2-dihexadec-9-enoylglycerol + Diphosphate  (cytosol)
   Genes: WP_039684029.1 or WP_081995185.1

37. Phosphatidylglycerol synthase (n-C16:1), EC 2.7.8.5
   CDP-1,2-dihexadec-9-enoylglycerol + Glycerol 3-phosphate → CMP + H+ + Phosphatidylglycerophosphate (dihexadec-9-enoyl, n-C16:1)  (cytosol)

38. Acylphosphatase (C16:1)
   H2O + Hexadecanoyl-phosphate (n-C16:1) → 2 H+ + Hexadecenoate (n-C16:1) + Phosphate  (cytosol)
   Genes: WP_039687102.1

39. 2-acyl-glycerophospho-ethanolamine acyltransferase (n-C16:1)
   2-Acyl-sn-glycero-3-phosphoethanolamine (n-C16:1) + ATP + Hexadecenoate (n-C16:1) → AMP + Phosphatidylethanolamine (dihexadec-9enoyl, n-C16:1) + Diphosphate  (cytosol)
   Genes: WP_039682743.1

40. 2-acyl-glycerophospho-glycerol acyltransferase (n-C16:1)
   2-Acyl-sn-glycero-3-phosphoglycerol (n-C16:1) + ATP + Hexadecenoate (n-C16:1) → AMP + Phosphatidylglycerol (dihexadec-9-enoyl, n-C16:1) + Diphosphate  (cytosol)
   Genes: WP_039682743.1

41. Acyl-(acyl carrier protein):phosphate acyltransferase (C18:0)
   H+ + Octadecanoyl-ACP (n-C18:0ACP) + Phosphate → Acyl carrier protein + Octadecanoyl-phosphate (n-C18:0)  (cytosol)
   Genes: WP_052195284.1

42. Acyl-phosphate:glycerol-3-phosphate acyltransferase (C18:0)
   Glycerol 3-phosphate + Octadecanoyl-phosphate (n-C18:0) → 1-octadecanoyl-sn-glycerol 3-phosphate + H+ + Phosphate  (cytosol)
   Genes: WP_081995301.1

43. 1-octadecanoyl-sn-glycerol 3-phosphate O-acyltransferase (n-C18:0), EC 2.3.1.51
   1-octadecanoyl-sn-glycerol 3-phosphate + Octadecanoyl-ACP (n-C18:0ACP) → Acyl carrier protein + 1,2-dioctadecanoyl-sn-glycerol 3-phosphate  (cytosol)
   Genes: WP_039683367.1

44. CDP-diacylglycerol synthetase (n-C18:0), EC 2.7.7.41
   CTP + H+ + 1,2-dioctadecanoyl-sn-glycerol 3-phosphate → CDP-1,2-dioctadecanoylglycerol + Diphosphate  (cytosol)
   Genes: WP_039684029.1 or WP_081995185.1

45. Phosphatidylglycerol synthase (n-C18:0), EC 2.7.8.5
   CDP-1,2-dioctadecanoylglycerol + Glycerol 3-phosphate → CMP + H+ + Phosphatidylglycerophosphate (dioctadecanoyl, n-C18:0)  (cytosol)

46. Phosphatidylglycerol phosphate phosphatase (n-C18:0), EC 3.1.3.27
   H2O + Phosphatidylglycerophosphate (dioctadecanoyl, n-C18:0) → Phosphatidylglycerol (dioctadecanoyl, n-C18:0) + Phosphate  (cytosol)

47. Phosphatidylserine syntase (n-C18:0), EC 2.7.8.8
   CDP-1,2-dioctadecanoylglycerol + L-Serine → CMP + H+ + Phosphatidylserine (dioctadecanoyl, n-C18:0)  (cytosol)

48. Phosphatidylserine decarboxylase (n-C18:0), EC 4.1.1.65
   H+ + Phosphatidylserine (dioctadecanoyl, n-C18:0) → CO2 + Phosphatidylethanolamine (dioctadecanoyl, n-C18:0)  (cytosol)
   Genes: WP_039681678.1

49. Acylphosphatase (C18:0)
   H2O + Octadecanoyl-phosphate (n-C18:0) → 2 H+ + Octadecanoate (n-C18:0) + Phosphate  (cytosol)
   Genes: WP_039687102.1

50. 2-acyl-glycerophospho-ethanolamine acyltransferase (n-C18:0), EC 2.3.1.40
   2-Acyl-sn-glycero-3-phosphoethanolamine (n-C18:0) + ATP + Octadecanoate (n-C18:0) → AMP + Phosphatidylethanolamine (dioctadecanoyl, n-C18:0) + Diphosphate  (cytosol)
   Genes: WP_039682743.1

51. Acyl-(acyl carrier protein):phosphate acyltransferase (C18:1)
   H+ + Cis-octadec-11-enoyl-[acyl-carrier protein] (n-C18:1) + Phosphate → Acyl carrier protein + Octadecanoyl-phosphate (n-C18:1)  (cytosol)
   Genes: WP_052195284.1

52. Acyl-phosphate:glycerol-3-phosphate acyltransferase (C18:1)
   Glycerol 3-phosphate + Octadecanoyl-phosphate (n-C18:1) → 1-octadec-11-enoyl-sn-glycerol 3-phosphate + H+ + Phosphate  (cytosol)
   Genes: WP_081995301.1

53. 1-octadec-7-enoyl-sn-glycerol 3-phosphate O-acyltransferase (n-C18:1), EC 2.3.1.51
   1-octadec-11-enoyl-sn-glycerol 3-phosphate + Cis-octadec-11-enoyl-[acyl-carrier protein] (n-C18:1) → Acyl carrier protein + 1,2-dioctadec-11-enoyl-sn-glycerol 3-phosphate  (cytosol)
   Genes: WP_039683367.1

54. CDP-diacylglycerol synthetase (n-C18:1), EC 2.7.7.41
   CTP + H+ + 1,2-dioctadec-11-enoyl-sn-glycerol 3-phosphate → CDP-1,2-dioctadec-11-enoylglycerol + Diphosphate  (cytosol)
   Genes: WP_039684029.1 or WP_081995185.1

55. Phosphatidylglycerol synthase (n-C18:1), EC 2.7.8.5
   CDP-1,2-dioctadec-11-enoylglycerol + Glycerol 3-phosphate → CMP + H+ + Phosphatidylglycerophosphate (dioctadec-11-enoyl, n-C18:1)  (cytosol)

56. Phosphatidylglycerol phosphate phosphatase (n-C18:1), EC 3.1.3.27
   H2O + Phosphatidylglycerophosphate (dioctadec-11-enoyl, n-C18:1) → Phosphatidylglycerol (dioctadec-11-enoyl, n-C18:1) + Phosphate  (cytosol)

57. Acylphosphatase (C18:1)
   H2O + Octadecanoyl-phosphate (n-C18:1) → 2 H+ + Octadecenoate (n-C18:1) + Phosphate  (cytosol)
   Genes: WP_039687102.1

58. 2-acyl-glycerophospho-ethanolamine acyltransferase (n-C18:1)
   2-Acyl-sn-glycero-3-phosphoethanolamine (n-C18:1) + ATP + Octadecenoate (n-C18:1) → AMP + Phosphatidylethanolamine (dioctadec-11-enoyl, n-C18:1) + Diphosphate  (cytosol)
   Genes: WP_039682743.1

59. Diacylglycerol kinase (n-C12:0)
   1,2-Diacyl-sn-glycerol (didodecanoyl, n-C12:0) + ATP → ADP + H+ + 1,2-didodecanoyl-sn-glycerol 3-phosphate  (cytosol)
   Genes: WP_039685882.1 or WP_039687626.1

60. Diacylglycerol kinase (n-C14:0)
   1,2-Diacyl-sn-glycerol (ditetradecanoyl, n-C14:0) + ATP → ADP + H+ + 1,2-ditetradecanoyl-sn-glycerol 3-phosphate  (cytosol)
   Genes: WP_039685882.1 or WP_039687626.1

61. Diacylglycerol kinase (n-C14:1)
   1,2-Diacyl-sn-glycerol (ditetradec-7-enoyl, n-C14:1) + ATP → ADP + H+ + 1,2-ditetradec-7-enoyl-sn-glycerol 3-phosphate  (cytosol)
   Genes: WP_039685882.1 or WP_039687626.1

62. Diacylglycerol kinase (n-C16:0), EC 2.7.1.107
   1,2-Diacyl-sn-glycerol (dihexadecanoyl, n-C16:0) + ATP → ADP + H+ + 1,2-dihexadecanoyl-sn-glycerol 3-phosphate  (cytosol)
   Genes: WP_039685882.1 or WP_039687626.1

63. Diacylglycerol kinase (n-C18:0)
   1,2-Diacyl-sn-glycerol (dioctadecanoyl, n-C18:0) + ATP → ADP + H+ + 1,2-dioctadecanoyl-sn-glycerol 3-phosphate  (cytosol)
   Genes: WP_039685882.1 or WP_039687626.1

64. Diacylglycerol kinase (n-C18:1)
   1,2-Diacyl-sn-glycerol (dioctadec-11-enoyl, n-C18:1) + ATP → ADP + H+ + 1,2-dioctadec-11-enoyl-sn-glycerol 3-phosphate  (cytosol)
   Genes: WP_039685882.1 or WP_039687626.1

65. Glycerophosphodiester phosphodiesterase (Glycerophosphocholine), EC 3.1.4.46
   Sn-Glycero-3-phosphocholine + H2O → Choline + Glycerol 3-phosphate + H+  (cytosol)
   Genes: WP_039685453.1 or WP_052195589.1

66. Glycerol-3-phosphate dehydrogenase (NAD), EC 1.1.1.94
   Glycerol 3-phosphate + NAD+ ⇌ Dihydroxyacetone phosphate + H+ + NADH  (cytosol)
   Genes: WP_039685869.1

67. Lysophospholipase L2 (2-acylglycerophosphoethanolamine, n-C18:0), EC 3.1.1.5
   2-Acyl-sn-glycero-3-phosphoethanolamine (n-C18:0) + H2O → Sn-Glycero-3-phosphoethanolamine + H+ + Octadecanoate (n-C18:0)  (cytosol)
   Genes: WP_039684772.1

68. Glycerophosphodiester phosphodiesterase (Glycerophosphoethanolamine), EC 3.1.4.46
   Sn-Glycero-3-phosphoethanolamine + H2O → Ethanolamine + Glycerol 3-phosphate + H+  (cytosol)
   Genes: WP_039685453.1 or WP_052195589.1

69. Lysophospholipase L2 (2-acylglycerophosphoglycerol, n-C12:0)
   2-Acyl-sn-glycero-3-phosphoglycerol (n-C12:0) + H2O → Dodecanoate (n-C12:0) + Glycerophosphoglycerol + H+  (cytosol)

70. Glycerophosphodiester phosphodiesterase (Glycerophosphoglycerol), EC 3.1.4.46
   Glycerophosphoglycerol + H2O → Glycerol + Glycerol 3-phosphate + H+  (cytosol)
   Genes: WP_039685453.1 or WP_052195589.1

71. Phosphatidate phosphatase (periplasmic, n-C12:0)
   H2O + 1,2-didodecanoyl-sn-glycerol 3-phosphate → 1,2-Diacyl-sn-glycerol (didodecanoyl, n-C12:0) + Phosphate  (periplasm)

72. Phosphatidylglycerol phosphate phosphatase (periplasm, n-C14:0), EC 3.1.3.27
   H2O + Phosphatidylglycerophosphate (didodecanoyl, n-C12:0) → Phosphatidylglycerol (didodecanoyl, n-C12:0) + Phosphate  (periplasm)

73. Phospholipase A1 (phosphatidylglycerol, n-C12:0) (periplasm)
   H2O + Phosphatidylglycerol (didodecanoyl, n-C12:0) → 2-Acyl-sn-glycero-3-phosphoglycerol (n-C12:0) + Dodecanoate (n-C12:0) + H+  (periplasm)

74. Phosphatidylglycerol phosphate phosphatase (periplasm, n-C14:0)
   H2O + Phosphatidylglycerophosphate (ditetradecanoyl, n-C14:0) → Phosphatidylglycerol (ditetradecanoyl, n-C14:0) + Phosphate  (periplasm)

75. Cardiolipin synthase (periplasmic, n-C14:0)
   2 Phosphatidylglycerol (ditetradecanoyl, n-C14:0) ⇌ Cardiolipin (tetratetradecanoyl, n-C14:0) + Glycerol  (periplasm)
   Genes: WP_081995122.1

76. Cardiolipin hydrolase (periplasm, n-C14:0)
   Cardiolipin (tetratetradecanoyl, n-C14:0) + H2O → H+ + 1,2-ditetradecanoyl-sn-glycerol 3-phosphate + Phosphatidylglycerol (ditetradecanoyl, n-C14:0)  (periplasm)

77. Phosphatidate phosphatase (periplasmic, n-C14:0)
   H2O + 1,2-ditetradecanoyl-sn-glycerol 3-phosphate → 1,2-Diacyl-sn-glycerol (ditetradecanoyl, n-C14:0) + Phosphate  (periplasm)

78. Phospholipase A2 (phosphatidate, n-C14:0) (periplasm), EC 3.1.1.4
   H2O + 1,2-ditetradecanoyl-sn-glycerol 3-phosphate → 1-tetradecanoyl-sn-glycerol 3-phosphate + H+ + Tetradecanoate (n-C14:0)  (periplasm)

79. Lysophospholipase L1 (2-acylglycerophosphotidate, n-C14:0) (periplasm), EC 3.1.1.5
   1-tetradecanoyl-sn-glycerol 3-phosphate + H2O → Glycerol 3-phosphate + H+ + Tetradecanoate (n-C14:0)  (periplasm)

80. Phospholipase A1 (phosphatidylglycerol, n-C14:0) (periplasm)
   H2O + Phosphatidylglycerol (ditetradecanoyl, n-C14:0) → 2-Acyl-sn-glycero-3-phosphoglycerol (n-C14:0) + H+ + Tetradecanoate (n-C14:0)  (periplasm)

81. Phospholipase A2 (phosphatidylglycerol, n-C14:0) (periplasm)
   H2O + Phosphatidylglycerol (ditetradecanoyl, n-C14:0) → 1-Acyl-sn-glycero-3-phosphoglycerol (n-C14:0) + H+ + Tetradecanoate (n-C14:0)  (periplasm)

82. Lysophospholipase L1 (2-acylglycerophosphoglycerol, n-C14:0) (periplasm)
   1-Acyl-sn-glycero-3-phosphoglycerol (n-C14:0) + H2O → Glycerophosphoglycerol + H+ + Tetradecanoate (n-C14:0)  (periplasm)

83. Cardiolipin synthase (periplasmic, n-C14:1)
   2 Phosphatidylglycerol (ditetradec-7-enoyl, n-C14:1) ⇌ Cardiolipin (tetratetradec-7-enoyl, n-C14:1) + Glycerol  (periplasm)
   Genes: WP_081995122.1

84. Cardiolipin hydrolase (periplasm, n-C14:1)
   Cardiolipin (tetratetradec-7-enoyl, n-C14:1) + H2O → H+ + 1,2-ditetradec-7-enoyl-sn-glycerol 3-phosphate + Phosphatidylglycerol (ditetradec-7-enoyl, n-C14:1)  (periplasm)

85. Phosphatidate phosphatase (periplasmic, n-C14:1)
   H2O + 1,2-ditetradec-7-enoyl-sn-glycerol 3-phosphate → 1,2-Diacyl-sn-glycerol (ditetradec-7-enoyl, n-C14:1) + Phosphate  (periplasm)

86. Phospholipase A2 (phosphatidate, n-C14:1) (periplasm), EC 3.1.1.4
   H2O + 1,2-ditetradec-7-enoyl-sn-glycerol 3-phosphate → 1-tetradec-7-enoyl-sn-glycerol 3-phosphate + H+ + Tetradecenoate (n-C14:1)  (periplasm)

87. Lysophospholipase L1 (2-acylglycerophosphotidate, n-C14:1) (periplasm), EC 3.1.1.5
   1-tetradec-7-enoyl-sn-glycerol 3-phosphate + H2O → Glycerol 3-phosphate + H+ + Tetradecenoate (n-C14:1)  (periplasm)

88. Cardiolipin synthase (periplasmic, n-C16:0)
   2 Phosphatidylglycerol (dihexadecanoyl, n-C16:0) ⇌ Cardiolipin (tetrahexadecanoyl, n-C16:0) + Glycerol  (periplasm)
   Genes: WP_081995122.1

89. Cardiolipin hydrolase (periplasm, n-C16:0)
   Cardiolipin (tetrahexadecanoyl, n-C16:0) + H2O → H+ + 1,2-dihexadecanoyl-sn-glycerol 3-phosphate + Phosphatidylglycerol (dihexadecanoyl, n-C16:0)  (periplasm)

90. Phosphatidate phosphatase (periplasmic, n-C16:0), EC 3.1.3.4
   H2O + 1,2-dihexadecanoyl-sn-glycerol 3-phosphate → 1,2-Diacyl-sn-glycerol (dihexadecanoyl, n-C16:0) + Phosphate  (periplasm)

91. Phospholipase A2 (phosphatidate, n-C16:0) (periplasm), EC 3.1.1.4
   H2O + 1,2-dihexadecanoyl-sn-glycerol 3-phosphate → 1-hexadecanoyl-sn-glycerol 3-phosphate + H+ + Hexadecanoate (n-C16:0)  (periplasm)

92. Lysophospholipase L1 (2-acylglycerophosphotidate, n-C16:0) (periplasm), EC 3.1.1.5
   1-hexadecanoyl-sn-glycerol 3-phosphate + H2O → Glycerol 3-phosphate + H+ + Hexadecanoate (n-C16:0)  (periplasm)

93. Cardiolipin synthase (periplasmic, n-C16:1)
   2 Phosphatidylglycerol (dihexadec-9-enoyl, n-C16:1) ⇌ Cardiolipin (tetrahexadec-9-enoyl, n-C16:1) + Glycerol  (periplasm)
   Genes: WP_081995122.1

94. Cardiolipin hydrolase (periplasm, n-C16:1)
   Cardiolipin (tetrahexadec-9-enoyl, n-C16:1) + H2O → H+ + 1,2-dihexadec-9-enoyl-sn-glycerol 3-phosphate + Phosphatidylglycerol (dihexadec-9-enoyl, n-C16:1)  (periplasm)

95. Phospholipase A2 (phosphatidate, n-C16:1) (periplasm)
   H2O + 1,2-dihexadec-9-enoyl-sn-glycerol 3-phosphate → 1-hexadec-9-enoyl-sn-glycerol 3-phosphate + H+ + Hexadecenoate (n-C16:1)  (periplasm)

96. Lysophospholipase L1 (2-acylglycerophosphotidate, n-C16:1) (periplasm)
   1-hexadec-9-enoyl-sn-glycerol 3-phosphate + H2O → Glycerol 3-phosphate + H+ + Hexadecenoate (n-C16:1)  (periplasm)

97. Phospholipase A1 (phosphatidylglycerol, n-C16:1) (periplasm)
   H2O + Phosphatidylglycerol (dihexadec-9-enoyl, n-C16:1) → 2-Acyl-sn-glycero-3-phosphoglycerol (n-C16:1) + H+ + Hexadecenoate (n-C16:1)  (periplasm)

98. Cardiolipin synthase (periplasmic, n-C18:0)
   2 Phosphatidylglycerol (dioctadecanoyl, n-C18:0) ⇌ Cardiolipin (tetraoctadecanoyl, n-C18:0) + Glycerol  (periplasm)
   Genes: WP_081995122.1

99. Cardiolipin hydrolase (periplasm, n-C18:0)
   Cardiolipin (tetraoctadecanoyl, n-C18:0) + H2O → H+ + 1,2-dioctadecanoyl-sn-glycerol 3-phosphate + Phosphatidylglycerol (dioctadecanoyl, n-C18:0)  (periplasm)

100. Phosphatidate phosphatase (periplasmic, n-C18:0)
   H2O + 1,2-dioctadecanoyl-sn-glycerol 3-phosphate → 1,2-Diacyl-sn-glycerol (dioctadecanoyl, n-C18:0) + Phosphate  (periplasm)

101. Cardiolipin synthase (periplasmic, n-C18:1)
   2 Phosphatidylglycerol (dioctadec-11-enoyl, n-C18:1) ⇌ Cardiolipin (tetraoctadec-11-enoyl, n-C18:1) + Glycerol  (periplasm)
   Genes: WP_081995122.1

102. Cardiolipin hydrolase (periplasm, n-C18:1)
   Cardiolipin (tetraoctadec-11-enoyl, n-C18:1) + H2O → H+ + 1,2-dioctadec-11-enoyl-sn-glycerol 3-phosphate + Phosphatidylglycerol (dioctadec-11-enoyl, n-C18:1)  (periplasm)

103. Phosphatidate phosphatase (periplasmic, n-C18:1)
   H2O + 1,2-dioctadec-11-enoyl-sn-glycerol 3-phosphate → 1,2-Diacyl-sn-glycerol (dioctadec-11-enoyl, n-C18:1) + Phosphate  (periplasm)

104. Phospholipase A2 (phosphatidate, n-C18:1) (periplasm)
   H2O + 1,2-dioctadec-11-enoyl-sn-glycerol 3-phosphate → 1-octadec-11-enoyl-sn-glycerol 3-phosphate + H+ + Octadecenoate (n-C18:1)  (periplasm)

105. Lysophospholipase L1 (2-acylglycerophosphotidate, n-C18:1) (periplasm)
   1-octadec-11-enoyl-sn-glycerol 3-phosphate + H2O → Glycerol 3-phosphate + H+ + Octadecenoate (n-C18:1)  (periplasm)

106. Phosphatidylglycerol phosphate phosphatase (periplasm, n-C14:1)
   H2O + Phosphatidylglycerophosphate (ditetradec-7-enoyl, n-C14:1) → Phosphatidylglycerol (ditetradec-7-enoyl, n-C14:1) + Phosphate  (periplasm)

107. Phosphatidylglycerol phosphate phosphatase (periplasm, n-C16:1), EC 3.1.3.27
   H2O + Phosphatidylglycerophosphate (dihexadec-9-enoyl, n-C16:1) → Phosphatidylglycerol (dihexadec-9-enoyl, n-C16:1) + Phosphate  (periplasm)

108. Phosphatidylglycerol phosphate phosphatase (periplasm, n-C18:1), EC 3.1.3.27
   H2O + Phosphatidylglycerophosphate (dioctadec-11-enoyl, n-C18:1) → Phosphatidylglycerol (dioctadec-11-enoyl, n-C18:1) + Phosphate  (periplasm)

109. Phospholipase A1 (phosphatidylethanolamine, n-C12:0) (periplasm)
   H2O + Phosphatidylethanolamine (didodecanoyl, n-C12:0) → 2-Acyl-sn-glycero-3-phosphoethanolamine (n-C12:0) + Dodecanoate (n-C12:0) + H+  (periplasm)

110. Phospholipase A1 (phosphatidylethanolamine, n-C14:0) (periplasm)
   H2O + Phosphatidylethanolamine (ditetradecanoyl, n-C14:0) → 2-Acyl-sn-glycero-3-phosphoethanolamine (n-C14:0) + H+ + Tetradecanoate (n-C14:0)  (periplasm)

111. Phospholipase A1 (phosphatidylethanolamine, n-C14:1) (periplasm)
   H2O + Phosphatidylethanolamine (ditetradec-7-enoyl, n-C14:1) → 2-Acyl-sn-glycero-3-phosphoethanolamine (n-C14:1) + H+ + Tetradecenoate (n-C14:1)  (periplasm)

112. Phospholipase A1 (phosphatidylethanolamine, n-C16:0) (periplasm), EC 3.1.1.32
   H2O + Phosphatidylethanolamine (dihexadecanoyl, n-C16:0) → 2-Acyl-sn-glycero-3-phosphoethanolamine (n-C16:0) + H+ + Hexadecanoate (n-C16:0)  (periplasm)

113. Phospholipase A1 (phosphatidylethanolamine, n-C16:1) (periplasm)
   H2O + Phosphatidylethanolamine (dihexadec-9enoyl, n-C16:1) → 2-Acyl-sn-glycero-3-phosphoethanolamine (n-C16:1) + H+ + Hexadecenoate (n-C16:1)  (periplasm)

114. Phospholipase A1 (phosphatidylethanolamine, n-C18:0) (periplasm), EC 3.1.1.32
   H2O + Phosphatidylethanolamine (dioctadecanoyl, n-C18:0) → 2-Acyl-sn-glycero-3-phosphoethanolamine (n-C18:0) + H+ + Octadecanoate (n-C18:0)  (periplasm)

115. Phospholipase A1 (phosphatidylethanolamine, n-C18:1) (periplasm)
   H2O + Phosphatidylethanolamine (dioctadec-11-enoyl, n-C18:1) → 2-Acyl-sn-glycero-3-phosphoethanolamine (n-C18:1) + H+ + Octadecenoate (n-C18:1)  (periplasm)

Genes: WP_039682743.1, WP_052195284.1, WP_039683367.1, WP_081995301.1, WP_039687102.1, WP_081995122.1, WP_039685882.1, WP_039687626.1, WP_039684029.1, WP_081995185.1, WP_039685869.1, WP_039685453.1, WP_052195589.1, WP_039684772.1, WP_039681678.1

Subsystem: Glycerophospholipid metabolism